A KEGG organism pathway
Organism: Scheffersomyces stipitis (Eukaryotes > Fungi > Ascomycetes > Pichiomycetes)
Projected from a reference pathway through KEGG orthologs, so not all of it need apply to this organism.

[Reaction sequence 1]
1. L-Glutamate => gamma-L-Glutamyl-L-cysteine. ATP + L-Glutamate + L-Cysteine <=> ADP + Orthophosphate + gamma-L-Glutamyl-L-cysteine (R00894, EC 6.3.2.2). Catalysed by glutamate---cysteine ligase catalytic subunit: GSH1 (PICST_62151).
2. gamma-L-Glutamyl-L-cysteine => Glutathione. ATP + gamma-L-Glutamyl-L-cysteine + Glycine <=> ADP + Orthophosphate + Glutathione (R00497, EC 6.3.2.3). Catalysed by glutathione synthase: GSH2 (PICST_43206).

[Further reactions]
5-Oxoproline => L-Glutamate. ATP + 5-Oxoproline + 2 H2O <=> ADP + Orthophosphate + L-Glutamate (R00251, EC 3.5.2.9). Catalysed by 5-oxoprolinase (ATP-hydrolysing): HYU1.2 (PICST_29736), HYU1.1 (PICST_81320), HYU1.3 (PICST_86944).
NADPH + Glutathione disulfide => NADP+ + Glutathione. 2 Glutathione + NADP+ <=> Glutathione disulfide + NADPH + H+ (R00115, EC 1.8.1.7). Catalysed by glutathione reductase (NADPH): GLR2 (PICST_40145), GLR1 (PICST_42900).
Glutathione => Cys-Gly + L-Glutamate. Glutathione + H2O <=> Cys-Gly + L-Glutamate (R00494, EC 3.4.19.13). Catalysed by gamma-glutamyltranspeptidase / glutathione hydrolase: EMC37 (PICST_58626), EMC38 (PICST_78698).
Cys-Gly => Glycine + L-Cysteine. Cys-Gly + H2O <=> L-Cysteine + Glycine (R00899, EC 3.4.13.-). Catalysed by Cys-Gly metallodipeptidase DUG1: CPGL (PICST_78234).
Glutathione + L-Amino acid => (5-L-Glutamyl)-L-amino acid + Cys-Gly. Glutathione + L-Amino acid <=> Cys-Gly + (5-L-Glutamyl)-L-amino acid (R01262, EC 2.3.2.2). Catalysed by gamma-glutamyltranspeptidase / glutathione hydrolase: EMC37, EMC38.
RX + Glutathione => R-S-Glutathione. RX + Glutathione <=> Halide + R-S-Glutathione (R03522, EC 2.5.1.18). Catalysed by glutathione S-transferase: GST2 (PICST_28613), GST1 (PICST_35190), URE2 (PICST_46914), GST3 (PICST_56049); glutathione dehydrogenase/transferase: ECM4 (PICST_43969).
R-S-Glutathione => R-S-Cysteinylglycine + L-Glutamate. R-S-Glutathione + H2O <=> R-S-Cysteinylglycine + L-Glutamate (R03916, EC 2.3.2.2). Catalysed by gamma-glutamyltranspeptidase / glutathione hydrolase: EMC37, EMC38.
R-S-Cysteinylglycine => S-Substituted L-cysteine + Glycine. R-S-Cysteinylglycine + H2O <=> S-Substituted L-cysteine + Glycine (R04951, EC 3.4.13.-). Catalysed by Cys-Gly metallodipeptidase DUG1: CPGL.
Glutathione <=> Cys-Gly + 5-Oxoproline (R11861, EC 4.3.2.7). Catalysed by glutathione-specific gamma-glutamylcyclotransferase: PICST_27149.
Glutathione => Glutathione disulfide. 2 Glutathione + ROOH <=> Glutathione disulfide + H2O + ROH (R12578, EC 1.11.1.27). Catalysed by glutaredoxin/glutathione-dependent peroxiredoxin: PICST_73480, PICST_77026.
Spermidine => Spermine. S-Adenosylmethioninamine + Spermidine <=> 5'-Methylthioadenosine + Spermine (R02869, EC 2.5.1.22). Catalysed by spermine synthase: PICST_40259.
Tryparedoxin => Tryparedoxin disulfide. 2'-Deoxyribonucleoside diphosphate + Tryparedoxin disulfide + H2O <=> Ribonucleoside diphosphate + Tryparedoxin (R08363, EC 1.17.4.1). Catalysed by ribonucleoside-diphosphate reductase subunit M1: RNR1.1 (PICST_29856), RNR1.2 (PICST_75662); ribonucleoside-diphosphate reductase subunit M2: RNR2 (PICST_70259).
Trypanothione => Trypanothione disulfide. 2'-Deoxyribonucleoside diphosphate + Trypanothione disulfide + H2O <=> Ribonucleoside diphosphate + Trypanothione (R08364, EC 1.17.4.1). Catalysed by ribonucleoside-diphosphate reductase subunit M1: RNR1.1, RNR1.2; ribonucleoside-diphosphate reductase subunit M2: RNR2.
NADP+ => NADPH. Isocitrate + NADP+ <=> 2-Oxoglutarate + CO2 + NADPH + H+ (R00267, EC 1.1.1.42). Catalysed by isocitrate dehydrogenase: IDP2 (PICST_43870), IDP1 (PICST_72104).
NADP+ => NADPH. 6-Phospho-D-gluconate + NADP+ <=> D-Ribulose 5-phosphate + CO2 + NADPH + H+ (R01528, EC 1.1.1.44). Catalysed by 6-phosphogluconate dehydrogenase: GND1 (PICST_69500).
NADP+ => NADPH. beta-D-Glucose 6-phosphate + NADP+ <=> D-Glucono-1,5-lactone 6-phosphate + NADPH + H+ (R02736, EC 1.1.1.363, 1.1.1.49). Catalysed by glucose-6-phosphate 1-dehydrogenase: ZWF1 (PICST_85065).
L-Ornithine => Putrescine. L-Ornithine <=> Putrescine + CO2 (R00670, EC 4.1.1.17). Catalysed by ornithine decarboxylase: SPE1 (PICST_90612).
Putrescine => Spermidine. S-Adenosylmethioninamine + Putrescine <=> 5'-Methylthioadenosine + Spermidine (R01920, EC 2.5.1.16). Catalysed by spermidine synthase: PICST_84352.
Cadaverine => Aminopropylcadaverine. S-Adenosylmethioninamine + Cadaverine <=> 5'-Methylthioadenosine + Aminopropylcadaverine (R08359, EC 2.5.1.16). Catalysed by spermidine synthase: PICST_84352.

The pathway described above: Glutathione metabolism - Scheffersomyces stipitis
KEGG pathway pic00480
Class: Metabolism > Metabolism of other amino acids
